A KEGG organism pathway
Organism: Bradyrhizobium dasycarpae (Prokaryotes > Bacteria > Alphaproteobacteria > Bradyrhizobium)
Genes are placed on KEGG's reference pathway by orthology. The organism may not use every step.
Only part of this genome's gene assignments is listed here.

## Reactions
* Ubiquinone + NADH + H+ => Ubiquinol + NAD+. Ubiquinone + NADH + H+ + 4 H+ <=> Ubiquinol + NAD+ + 4 H+ (R11945, EC 7.1.1.2). Catalysed by NADH-quinone oxidoreductase subunit E: nuoE (ACETMP_08195); NADH-quinone oxidoreductase subunit F: nuoF (ACETMP_08185); NADH-quinone oxidoreductase subunit H: nuoH (ACETMP_08175); NADH-quinone oxidoreductase subunit I: nuoI (ACETMP_08170); NADH-quinone oxidoreductase subunit K: nuoK (ACETMP_08160); NADH-quinone oxidoreductase subunit L: nuoL (ACETMP_08155); NADH-quinone oxidoreductase subunit N: nuoN (ACETMP_08145).

## Other genes on the map
* ccoO (ACETMP_13915): cytochrome c oxidase cbb3-type subunit II [K00405]
* ccoP (ACETMP_13905): cytochrome c oxidase cbb3-type subunit III [K00406]
* atpA (ACETMP_22705): F-type H+/Na+-transporting ATPase subunit alpha [K02111; EC 7.1.2.2, 7.2.2.1]
* cyoB (ACETMP_14130): cytochrome o ubiquinol oxidase subunit I [K02298; EC 7.1.1.3]
* cyoB (ACETMP_20535): cytochrome o ubiquinol oxidase subunit I [K02298; EC 7.1.1.3]
* ppk2 (ACETMP_13625): polyphosphate kinase [K22468; EC 2.7.4.34]

This pathway is Oxidative phosphorylation - Bradyrhizobium dasycarpae.
KEGG pathway bdy00190
Class: Metabolism > Energy metabolism

## Modules complete in this genome
* NADH:quinone oxidoreductase, prokaryotes (M00144)
